CSGALNACT1: predicted functional interactions
Reactome functional interaction network. Organism: Homo sapiens.

CSGALNACT1 has a predicted functional interaction (classifier score) with CSGALNACT2 (0.93).